Organism: Chroogloeocystis siderophila 5.2 s.c.1. Proteins placed by automatic annotation (unreviewed entries).

Member: glycine hydroxymethyltransferase (EC 2.1.2.1). Genes: glyA (NIES1031_11405, A0A1U7HS27)
  (6R)-5,10-methylene-5,6,7,8-tetrahydrofolate + glycine + H2O = (6S)-5,6,7,8-tetrahydrofolate + L-serine [RHEA:15481]
Member: methylenetetrahydrofolate reductase (NADH) (EC 1.5.1.54); methylenetetrahydrofolate reductase [NAD(P)H] (EC 1.5.1.20). Genes: NIES1031_12715 (A0A1U7HQN2), NIES1031_10560 (A0A1U7HUA2)
  (6S)-5-methyl-5,6,7,8-tetrahydrofolate + NAD(+) = (6R)-5,10-methylene-5,6,7,8-tetrahydrofolate + NADH + H(+) [RHEA:19821]
Member: methenyltetrahydrofolate cyclohydrolase (EC 3.5.4.9); methylenetetrahydrofolate dehydrogenase (NADP(+)) (EC 1.5.1.5). Genes: folD (NIES1031_08790, A0A1U7HUW7)
  (6R)-5,10-methenyltetrahydrofolate + H2O = (6R)-10-formyltetrahydrofolate + H(+) [RHEA:23700]
  (6R)-5,10-methylene-5,6,7,8-tetrahydrofolate + NADP(+) = (6R)-5,10-methenyltetrahydrofolate + NADPH [RHEA:22812]

Pathway: tetrahydrofolate interconversion (one-carbon metabolism) in Chroogloeocystis siderophila 5.2 s.c.1.
